CAP2: predicted functional interactions
Reactome functional interaction network. Organism: Homo sapiens.

CAP2 has a predicted functional interaction (classifier score) with ACTC1 (0.92), CAP1 (0.99), CAPZB (0.89), CFL1 (0.95), CFL2 (0.97), NCKAP1 (0.91), POTEF (0.92), PRPF40A (0.89), YWHAE (0.89).